Steroid degradation - Halopseudomonas sp. SMJS2
KEGG pathway hasm00984
Organism: Halopseudomonas sp. SMJS2 (Prokaryotes > Bacteria > other Gammaproteobacteria > Halopseudomonas)
The steps and any description are KEGG's general ones. This genome's genes are matched to them by orthology.
Class: Metabolism > Xenobiotics biodegradation and metabolism

Reactions
  Androstenedione => Androsta-1,4-diene-3,17-dione. Androstenedione + Acceptor <=> Androsta-1,4-diene-3,17-dione + Reduced acceptor (R09884, EC 1.3.99.4). Catalysed by 3-oxosteroid 1-dehydrogenase: QAO71_12400.
  Androsta-1,4-diene-3,17-dione => 9alpha-Hydroxyandrosta-1,4-diene-3,17-dione. Androsta-1,4-diene-3,17-dione + 2 Reduced ferredoxin + 2 H+ + Oxygen <=> 9alpha-Hydroxyandrosta-1,4-diene-3,17-dione + 2 Oxidized ferredoxin + H2O (R09860, EC 1.14.15.30). Catalysed by 3-ketosteroid 9alpha-monooxygenase subunit A: QAO71_12475; 3-ketosteroid 9alpha-monooxygenase subunit B: QAO71_12390.
  3-Hydroxy-9,10-secoandrosta-1,3,5(10)-triene-9,17-dione => 3,4-Dihydroxy-9,10-secoandrosta-1,3,5(10)-triene-9,17-dione. 3-Hydroxy-9,10-secoandrosta-1,3,5(10)-triene-9,17-dione + Reduced FMN + Oxygen <=> 3,4-Dihydroxy-9,10-secoandrosta-1,3,5(10)-triene-9,17-dione + FMN + H2O (R09819, EC 1.14.14.12). Catalysed by 3-hydroxy-9,10-secoandrosta-1,3,5(10)-triene-9,17-dione monooxygenase: QAO71_12405.
  3,4-Dihydroxy-9,10-secoandrosta-1,3,5(10)-triene-9,17-dione => 3-Hydroxy-5,9,17-trioxo-4,5:9,10-disecoandrosta-1(10),2-dien-4-oate. 3,4-Dihydroxy-9,10-secoandrosta-1,3,5(10)-triene-9,17-dione + Oxygen <=> 3-Hydroxy-5,9,17-trioxo-4,5:9,10-disecoandrosta-1(10),2-dien-4-oate (R04597, EC 1.13.11.25). Catalysed by 3,4-dihydroxy-9,10-secoandrosta-1,3,5(10)-triene-9,17-dione 4,5-dioxygenase: QAO71_12600.
  3-Hydroxy-5,9,17-trioxo-4,5:9,10-disecoandrosta-1(10),2-dien-4-oate => 3-[(3aS,4S,7aS)-7a-Methyl-1,5-dioxo-octahydro-1H-inden-4-yl]propanoate. 3-Hydroxy-5,9,17-trioxo-4,5:9,10-disecoandrosta-1(10),2-dien-4-oate + H2O <=> 3-[(3aS,4S,7aS)-7a-Methyl-1,5-dioxo-octahydro-1H-inden-4-yl]propanoate + (2Z,4Z)-2-Hydroxyhexa-2,4-dienoate (R09883, EC 3.7.1.17). Catalysed by 4,5:9,10-diseco-3-hydroxy-5,9,17-trioxoandrosta-1(10),2-diene-4-oate hydrolase: QAO71_12665.
  3-[(3aS,4S,7aS)-7a-Methyl-1,5-dioxo-octahydro-1H-inden-4-yl]propanoyl-CoA <=> 3-[(3aS,4S,5R,7aS)-5-Hydroxy-7a-methyl-1-oxooctahydro-1H-inden-4-yl]propanoyl-CoA (R13475, EC 1.1.-.-). Catalysed by hydroxylacyl dehydrogenase: QAO71_12535.
  3-[(3aS,4S,5R,7aS)-5-Hydroxy-7a-methyl-1-oxooctahydro-1H-inden-4-yl]propanoyl-CoA => (2E)-3-[(3aS,4S,5R,7aS)-5-Hydroxy-7a-methyl-1-oxooctahydro-1H-inden-4-yl]prop-2-enoyl-CoA. 3-[(3aS,4S,5R,7aS)-5-Hydroxy-7a-methyl-1-oxooctahydro-1H-inden-4-yl]propanoyl-CoA + Acceptor <=> (2E)-3-[(3aS,4S,5R,7aS)-5-Hydroxy-7a-methyl-1-oxooctahydro-1H-inden-4-yl]prop-2-enoyl-CoA + Reduced acceptor (R13476, EC 1.3.99.-). Catalysed by 5OH-HIP-CoA dehydrogenase: QAO71_12545; 5OH-HIP-CoA dehydrogenase: QAO71_12540.
  3-[(3aS,4S,5R,7aS)-5-Hydroxy-7a-methyl-1-oxooctahydro-1H-inden-4-yl]-3-hydroxypropanoyl-CoA <=> 3-[(3aS,4S,5R,7aS)-5-Hydroxy-7a-methyl-1-oxooctahydro-1H-inden-4-yl]-3-oxopropanoyl-CoA (R13478). Catalysed by 3-hydroxyl acyl-CoA dehydrogenase: QAO71_12550.
  3-[(3aS,4S,5R,7aS)-5-Hydroxy-7a-methyl-1-oxooctahydro-1H-inden-4-yl]-3-oxopropanoyl-CoA => Acetyl-CoA + (3aS,4S,5R,7aS)-5-Hydroxy-7a-methyl-1-oxooctahydro-1H-indene-4-carboxyl-CoA. 3-[(3aS,4S,5R,7aS)-5-Hydroxy-7a-methyl-1-oxooctahydro-1H-inden-4-yl]-3-oxopropanoyl-CoA + CoA <=> (3aS,4S,5R,7aS)-5-Hydroxy-7a-methyl-1-oxooctahydro-1H-indene-4-carboxyl-CoA + Acetyl-CoA (R13479, EC 2.3.1.16). Catalysed by acetyl-CoA acyltransferase: QAO71_06000, fadA (QAO71_07495), QAO71_12525, QAO71_12560.
  (3aS,4S,5R,7aS)-5-Hydroxy-7a-methyl-1-oxooctahydro-1H-indene-4-carboxyl-CoA <=> (7aS)-7a-Methyl-1,5-dioxo-2,3,5,6,7,7a-hexahydro-1H-indene-4-carboxyl-CoA (R13480). Catalysed by hydroxylacyl dehydrogenase: QAO71_12535; acyl-CoA dehydrogenase: QAO71_12580.
  (7aS)-7a-Methyl-1,5-dioxo-2,3,5,6,7,7a-hexahydro-1H-indene-4-carboxyl-CoA => (3R)-2-(2-carboxyethyl)-3-methyl-6-oxocyclohex-1-ene-1-carboxyl-CoA. (7aS)-7a-Methyl-1,5-dioxo-2,3,5,6,7,7a-hexahydro-1H-indene-4-carboxyl-CoA + H2O <=> (3R)-2-(2-carboxyethyl)-3-methyl-6-oxocyclohex-1-ene-1-carboxyl-CoA (R13481, EC 4.1.-.-). Catalysed by HIEC-CoA hydrolase: QAO71_12575.
  (3R)-2-(2-carboxyethyl)-3-methyl-6-oxocyclohex-1-ene-1-carboxyl-CoA => 9-Carboxy-6-methyl-3,7-dioxononanoyl-CoA. (3R)-2-(2-carboxyethyl)-3-methyl-6-oxocyclohex-1-ene-1-carboxyl-CoA + H2O <=> 9-Carboxy-6-methyl-3,7-dioxononanoyl-CoA (R13482, EC 4.1.-.-). Catalysed by COCHEA-CoA hydrolase alpha subunit: QAO71_12595; COCHEA-CoA hydrolase beta subunit: QAO71_12590.
  9-Carboxy-6-methyl-3,7-dioxononanoyl-CoA => Acetyl-CoA + 7-Carboxy-4-methyl-5-oxoheptanoyl-CoA. 9-Carboxy-6-methyl-3,7-dioxononanoyl-CoA + CoA <=> 7-Carboxy-4-methyl-5-oxoheptanoyl-CoA + Acetyl-CoA (R13483, EC 2.3.1.16). Catalysed by acetyl-CoA acyltransferase: QAO71_06000, fadA, QAO71_12525, QAO71_12560.
  (2E)-7-Carboxy-4-methyl-5-oxohept-2-enoyl-CoA => 7-Carboxy-3-hydroxy-4-methyl-5-oxoheptanoyl-CoA. (2E)-7-Carboxy-4-methyl-5-oxohept-2-enoyl-CoA + H2O <=> 7-Carboxy-3-hydroxy-4-methyl-5-oxoheptanoyl-CoA (R13485, EC 4.2.1.-). Catalysed by enoyl-CoA hydratase: QAO71_12585.
  (25S)-3-Oxocholest-4-en-26-oyl-CoA => 3-Oxocholest-4,24-dien-26-oyl-CoA. (25S)-3-Oxocholest-4-en-26-oyl-CoA + Acceptor <=> 3-Oxocholest-4,24-dien-26-oyl-CoA + Reduced acceptor (R13463, EC 1.3.99.-). Catalysed by 3-oxocholest-4-en-26-oyl-CoA dehydrogenase alpha subunit: QAO71_12335.
  Testosterone => Androstenedione. Testosterone + NAD+ <=> Androstenedione + NADH + H+ (R01836, EC 1.1.1.51). Catalysed by 3(or 17)beta-hydroxysteroid dehydrogenase: QAO71_12395.
  Testosterone => Androstenedione. Testosterone + NADP+ <=> Androstenedione + NADPH + H+ (R01838, EC 1.1.1.51). Catalysed by 3(or 17)beta-hydroxysteroid dehydrogenase: QAO71_12395.
  2-Hydroxy-cis-hex-2,4-dienoate => 4-Hydroxy-2-oxohexanoic acid. 2-Hydroxy-cis-hex-2,4-dienoate + H2O <=> 4-Hydroxy-2-oxohexanoic acid (R05864, EC 4.2.1.132). Catalysed by 2-oxopent-4-enoate/cis-2-oxohex-4-enoate hydratase: QAO71_12430.
  4-Hydroxy-2-oxohexanoic acid => Pyruvate + Propanal. Propanal + Pyruvate <=> 4-Hydroxy-2-oxohexanoic acid (R05298, EC 4.1.3.43). Catalysed by 4-hydroxy-2-oxovalerate/4-hydroxy-2-oxohexanoate aldolase: dmpG (QAO71_12440).
  Propanal <=> Propanoyl-CoA. Propanal + NAD+ + CoA <=> Propanoyl-CoA + NADH + H+ (R09097, EC 1.2.1.87). Catalysed by acetaldehyde/propanal dehydrogenase: QAO71_12435.
  Epiandrosterone => 5alpha-Androstane-3,17-dione. Epiandrosterone + NAD+ <=> 5alpha-Androstane-3,17-dione + NADH + H+ (R09956, EC 1.1.1.51). Catalysed by 3(or 17)beta-hydroxysteroid dehydrogenase: QAO71_12395.
  Dehydroepiandrosterone => 5-Androstene-3,17-dione. Dehydroepiandrosterone + NAD+ <=> 5-Androstene-3,17-dione + NADH + H+ (R09957, EC 1.1.1.51). Catalysed by 3(or 17)beta-hydroxysteroid dehydrogenase: QAO71_12395.
  3,24-Dioxocholest-4-en-26-oyl-CoA => Propanoyl-CoA + 3-Oxochol-4-en-24-oyl-CoA. 3,24-Dioxocholest-4-en-26-oyl-CoA + CoA <=> 3-Oxochol-4-en-24-oyl-CoA + Propanoyl-CoA (R13467, EC 2.3.1.16). Catalysed by acetyl-CoA acyltransferase: QAO71_06000, fadA, QAO71_12525, QAO71_12560.
  3,22-Dioxochol-4-en-24-oyl-CoA => Acetyl-CoA + 3-Oxopregnene-20-carboxyl-CoA. 3,22-Dioxochol-4-en-24-oyl-CoA + CoA <=> 3-Oxopregnene-20-carboxyl-CoA + Acetyl-CoA (R13471, EC 2.3.1.16). Catalysed by acetyl-CoA acyltransferase: QAO71_06000, fadA, QAO71_12525, QAO71_12560.
  3-Oxo-4,17-pregnadiene-20-carboxyl-CoA => 17-Hydroxy-3-oxo-4-pregnene-20-carboxyl-CoA. 3-Oxo-4,17-pregnadiene-20-carboxyl-CoA + H2O <=> 17-Hydroxy-3-oxo-4-pregnene-20-carboxyl-CoA (R13473, EC 4.2.1.-). Catalysed by 3-oxo-4,17-pregnadiene-20-carboxyl-CoA hydratase alpha subunit: QAO71_12355; 3-oxo-4,17-pregnadiene-20-carboxyl-CoA hydratase beta subunit: QAO71_12345.
  17-Hydroxy-3-oxo-4-pregnene-20-carboxyl-CoA => Propanoyl-CoA + Androstenedione. 17-Hydroxy-3-oxo-4-pregnene-20-carboxyl-CoA <=> Androstenedione + Propanoyl-CoA (R13474, EC 4.1.3.-). Catalysed by 17-hydroxy-3-oxo-4-pregnene-20-carboxyl-CoA lyase: QAO71_12340.
